Pectin degradation in Tropicimonas sediminicola

Class: Glycan metabolism. Proteins placed by automatic annotation (unreviewed entries).

Sub-pathway: 2-dehydro-3-deoxy-D-gluconate from pectin
Step 1 of 5: pectinesterase (EC 3.1.1.11). Genes: SAMN05421757_11059 (A0A239LLF5)
  [(1->4)-alpha-D-galacturonosyl methyl ester](n) + n H2O = [(1->4)-alpha-D-galacturonosyl](n) + n methanol + n H(+) [RHEA:22380]
Step 4 of 5: 5-dehydro-4-deoxy-D-glucuronate isomerase (EC 5.3.1.17). Genes: kduI (SAMN05421757_10424, A0A239HVG7), kduI (SAMN05421757_10720, A0A239KDU1)
  5-dehydro-4-deoxy-D-glucuronate = 3-deoxy-D-glycero-2,5-hexodiulosonate [RHEA:23896]
